5-methoxycarbonylmethyl-2-thiouridine-tRNA biosynthesis in Cinara cedri

Class: tRNA modification. Proteins placed by automatic annotation (unreviewed entries).

Member: tRNA carboxymethyluridine synthase (EC 2.3.1.311). Genes: CINCED_3A010418 (A0A5E4MG75)
  uridine(34) in tRNA + acetyl-CoA + S-adenosyl-L-methionine + H2O = 5-(carboxymethyl)uridine(34) in tRNA + 5'-deoxyadenosine + L-methionine + CoA + 2 H(+) [RHEA:61020]
Other members. Genes: CINCED_3A022437 (A0A5E4M7M0), CINCED_3A006383 (A0A5E4M855), CINCED_3A022921 (A0A5E4MJY4), CINCED_3A021995 (A0A5E4MPM0), CINCED_3A025639 (A0A5E4N2I9), CINCED_3A019822 (A0A5E4N3R4), CINCED_3A019767 (A0A5E4N7W8)
